Lysine biosynthesis in Phascolarctobacterium faecium JCM 30894

Genome GCF_003945365.1 (Negativicutes); 8 of 12 orthologous groups present.

- MetL1, Aspartate kinase (COG0527; EC 2.7.2.4): PFJ30894_RS08335 (WP_125669543.1, 405 aa), PFJ30894_RS09080 (WP_021717860.1, 408 aa)
  L-aspartate + ATP = 4-phospho-L-aspartate + ADP
- Asd, Aspartate-semialdehyde dehydrogenase (COG0136; EC 1.2.1.11): PFJ30894_RS08340 (WP_125669544.1, 343 aa)
  L-aspartate 4-semialdehyde + phosphate + NADP(+) = 4-phospho-L-aspartate + NADPH + H(+)
- DapA, 4-hydroxy-tetrahydrodipicolinate synthase (COG0329; EC 4.3.3.7): PFJ30894_RS08330 (WP_113076961.1, 298 aa)
  L-aspartate 4-semialdehyde + pyruvate = (2S,4S)-4-hydroxy-2,3,4,5-tetrahydrodipicolinate + H2O + H(+)
- DapB, 4-hydroxy-tetrahydrodipicolinate reductase (COG0289; EC 1.17.1.8): PFJ30894_RS08345 (WP_125669545.1, 260 aa)
  (1) (S)-2,3,4,5-tetrahydrodipicolinate + NAD(+) + H2O = (2S,4S)-4-hydroxy-2,3,4,5-tetrahydrodipicolinate + NADH + H(+). (2) (S)-2,3,4,5-tetrahydrodipicolinate + NADP(+) + H2O = (2S,4S)-4-hydroxy-2,3,4,5-tetrahydrodipicolinate + NADPH + H(+)
- AbgB, N-acetyldiaminopimelate deacetylase (COG1473; EC 3.5.1.47): PFJ30894_RS00070 (WP_125668709.1, 430 aa), PFJ30894_RS01405 (WP_125668844.1, 367 aa), PFJ30894_RS10220 (WP_021717449.1, 433 aa)
  N-acetyl-(2S,6S)-2,6-diaminopimelate + H2O = (2S,6S)-2,6-diaminopimelate + acetate
- DapF, Diaminopimelate epimerase (COG0253; EC 5.1.1.7): PFJ30894_RS11660 (WP_149992525.1, 290 aa)
  (2S,6S)-2,6-diaminopimelate = meso-2,6-diaminopimelate
- LysA, Diaminopimelate decarboxylase (COG0019; EC 4.1.1.20): PFJ30894_RS01940 (WP_113078174.1, 390 aa), PFJ30894_RS02740 (WP_046430558.1, 420 aa)
  meso-2,6-diaminopimelate + H(+) = L-lysine + CO2
- ARO8, 2-aminoadipate aminotransferase (COG1167; EC 2.6.1.39): PFJ30894_RS01515 (WP_125668850.1, 448 aa), PFJ30894_RS04945 (WP_021717348.1, 392 aa)
  L-2-aminoadipate + 2-oxoglutarate = 2-oxoadipate + L-glutamate
Not found in this genome: DapD (COG2171), LysX (COG0189), Lys2b (COG3320), Saccharopine reductase (COG1748)
